Organism: Armillaria gallica. Proteins placed by automatic annotation (unreviewed entries).

Member: sulfate adenylyltransferase (EC 2.7.7.4); adenylyl-sulfate kinase (EC 2.7.1.25). Genes: MET3 (ARMGADRAFT_1013880, A0A2H3D891)
  sulfate + ATP + H(+) = adenosine 5'-phosphosulfate + diphosphate [RHEA:18133]
  adenosine 5'-phosphosulfate + ATP = 3'-phosphoadenylyl sulfate + ADP + H(+) [RHEA:24152]

Pathway: sulfate assimilation (sulfur metabolism) in Armillaria gallica.
